Organism: Cucumis sativus
Source: MapMan bin assignment (MapMan store resource 536)

Genes assigned to this bin (1):
- csav3_3g012480

MapMan bin: Cell division > mitochondrion/peroxisome binary fission > peroxisome fission > PEX11-repression factor (FHA3)
Identifier: 13.6.6.2
Parent bin: Cell division > mitochondrion/peroxisome binary fission > peroxisome fission
